Isopentenyl diphosphate biosynthesis via mevalonate pathway in Gomphillus americanus

Class: Isoprenoid biosynthesis. Proteins placed by automatic annotation (unreviewed entries).

Sub-pathway: isopentenyl diphosphate from (R)-mevalonate
Step 1 of 3: mevalonate kinase (EC 2.7.1.36). Genes: GOMPHAMPRED_002747 (A0A8H3FGL8)
  (R)-mevalonate + ATP = (R)-5-phosphomevalonate + ADP + H(+) [RHEA:17065]
Step 2 of 3: phosphomevalonate kinase (EC 2.7.4.2). Genes: GOMPHAMPRED_007379 (A0A8H3ERF6)
  (R)-5-phosphomevalonate + ATP = (R)-5-diphosphomevalonate + ADP [RHEA:16341]
